Target: AU040320
Organism: Mus musculus (translated from human by orthology)
Identifier: A2A786

Regulation collected from pathway and interaction resources:
1. Siglec12 (Sialic acid-binding Ig-like lectin 12) acts on AU040320 [Cellinker; PMID 32589946]
2. Ar (Androgen receptor) regulates transcription of AU040320 [HTRIdb; PMID 20610535]
3. Foxp3 (Forkhead box protein P3) regulates transcription of AU040320 [HTRIdb; PMID 20554955]